# Autophagy - animal - Polistes fuscatus (common paper wasp)
KEGG pathway pfuc04140
Organism: Polistes fuscatus (common paper wasp) (Eukaryotes > Animals > Insects > Hymenoptera)
The steps and any description are KEGG's general ones. This genome's genes are matched to them by orthology.
Class: Cellular Processes > Transport and catabolism

Autophagy (or macroautophagy) is a cellular catabolic pathway involving in protein degradation, organelle turnover, and non-selective breakdown of cytoplasmic components, which is evolutionarily conserved among eukaryotes and exquisitely regulated. This progress initiates with production of the autophagosome, a double-membrane intracellular structure of reticular origin that engulfs cytoplasmic contents and ultimately fuses with lysosomes for cargo degradation. Autophagy is regulated in response to extra- or intracellular stress and signals such as starvation, growth factor deprivation and ER stress. Constitutive level of autophagy plays an important role in cellular homeostasis and maintains quality control of essential cellular components.

## Interactions and regulation (reference wiring, genes placed by orthology)
  Key: -> activation, -| inhibition, => induced expression, =| repressed expression, --- binding, -+- dissociation, ..> indirect effect, -/- lost interaction, ... state change.
  122518983 [INS] -> chico
  122518983 [INS] -> Ras85D/Ras64B/122521954 [MRAS] (indirect effect)
  chico -> Pi3K92E/Pi3K21B
  Pi3K92E/Pi3K21B -> Phosphatidylinositol-3,4,5-trisphosphate (phosphorylation)
  Phosphatidylinositol-3,4,5-trisphosphate -> Pdk1
  Pdk1 -> Akt (phosphorylation)
  Akt -| the complex of gig + Tsc1 (phosphorylation)
  the complex of gig + Tsc1 -| Rheb
  Rheb -> the complex of raptor + Tor + Lst8
  the complex of raptor + Tor + Lst8 -> Tap42; 122518472 [RPS6KB]/122519515 [RPS6KB]
  the complex of raptor + Tor + Lst8 -| Atg1; Atg13 (phosphorylation)
  122518472 [RPS6KB]/122519515 [RPS6KB] -| chico (indirect effect)
  Tap42 -> mts
  mts -| Atg1 (dephosphorylation)
  Atg1 -> Atg2; Atg17; Atg13 (phosphorylation)
  Atg1 --- Atg101
  Atg13 -> Atg9
  Atg13 --- Atg17; Atg101
  Atg2 --- Atg18a/122519156 [WDR45]/122521208 [WDR45]
  Ras85D/Ras64B/122521954 [MRAS] -> Pdk1 (indirect effect)
  Pten -| Phosphatidylinositol-3,4,5-trisphosphate (dephosphorylation)
  Dsor1 -> rl (phosphorylation)
  rl -> the complex of gig + Tsc1 (phosphorylation)
  raptor --- Tor
  Rab8/Rab39 --- GDP
  Rab8/Rab39 --- GTP
  Rab8/Rab39 -> ref(2)P
  sima -> BNIP3 (indirect effect)
  BNIP3 -| Rheb
  the complex of RagA-B + RagC-D -> the complex of raptor + Tor + Lst8
  Lst8 --- Tor
  122514764 [SUPT20H] -> Atg9
  1-Phosphatidyl-1D-myo-inositol 3-phosphate -> Atg18a/122519156 [WDR45]/122521208 [WDR45]

## Genes
  122518983: LIRP-like [K04526]
  chico (122517592): insulin receptor substrate 1 isoform X1 [K16172]
  Pi3K92E (122523938): phosphatidylinositol 4,5-bisphosphate 3-kinase catalytic subunit delta isoform [K00922; EC 2.7.1.153]
  Pi3K21B (122514468): uncharacterized protein LOC122514468 isoform X1 [K02649]
  Pdk1 (122517462): 3-phosphoinositide-dependent protein kinase 1 isoform X1 [K06276; EC 2.7.11.1]
  Akt (122520798): RAC-gamma serine/threonine-protein kinase isoform X1 [K04456; EC 2.7.11.1]
  Pten (122525351): phosphatidylinositol 3,4,5-trisphosphate 3-phosphatase and dual-specificity protein phosphatase PTEN isoform X1 [K01110; EC 3.1.3.16, 3.1.3.48, 3.1.3.67]
  Ras85D (122522281): ras-like protein 1 [K07827]
  122521954: ras-related protein M-Ras-like [K07831]
  Ras64B (122520014): ras-like protein 2 [K07830]
  Dsor1 (122523136): dual specificity mitogen-activated protein kinase kinase dSOR1 [K04368; EC 2.7.12.2]
  rl (122525717): mitogen-activated protein kinase 1 [K04371; EC 2.7.11.24]
  sima (122517129): hypoxia-inducible factor 1-alpha isoform X1 [K08268]
  gig (122514291): LOW QUALITY PROTEIN: tuberin [K07207]
  Tsc1 (122518227): hamartin isoform X1 [K07206]
  BNIP3 (122526243): BCL2/adenovirus E1B 19 kDa protein-interacting protein 3 [K15464]
  Rheb (122515156): GTP-binding protein Rheb homolog [K07208]
  raptor (122518522): regulatory-associated protein of mTOR isoform X1 [K07204]
  Tor (122513968): serine/threonine-protein kinase mTOR [K07203; EC 2.7.11.1]
  Lst8 (122522479): target of rapamycin complex subunit lst8 isoform X1 [K08266]
  122518472: ribosomal protein S6 kinase beta-1-like [K04688; EC 2.7.11.1]
  122519515: ribosomal protein S6 kinase beta-1-like [K04688; EC 2.7.11.1]
  Tap42 (122514524): immunoglobulin-binding protein 1 [K17606]
  mts (122525805): serine/threonine-protein phosphatase 2A catalytic subunit alpha isoform [K04382; EC 3.1.3.16]
  Atg1 (122520042): serine/threonine-protein kinase ULK2 isoform X1 [K08269; EC 2.7.11.1]
  Atg13 (122513402): autophagy-related protein 13 homolog isoform X1 [K08331]
  Atg101 (122526148): autophagy-related protein 101 [K19730]
  Atg17 (122524044): LOW QUALITY PROTEIN: RB1-inducible coiled-coil protein 1 [K17589]
  Atg2 (122513318): autophagy-related protein 2 homolog [K17906]
  Atg18a (122514214): WD repeat domain phosphoinositide-interacting protein 2 isoform X1 [K17908]
  122519156: WD repeat domain phosphoinositide-interacting protein 4-like [K22991]
  122521208: WD repeat domain phosphoinositide-interacting protein 3 [K22991]
  Atg9 (122522450): autophagy-related protein 9A isoform X1 [K17907]
  122514764: transcription factor SPT20 homolog isoform X1 [K21245]
  Rab8 (122513597): ras-related protein Rab-8A isoform X1 [K07901]
  Rab39 (122524625): ras-related protein Rab-39B [K07925]
  ref(2)P (122523582): sequestosome-1 isoform X1 [K14381]
  IKKepsilon (122522607): serine/threonine-protein kinase TBK1 [K05410; EC 2.7.11.10]
  Rab1 (122513269): ras-related protein Rab-1A [K07874]
  RagA-B (122520229): ras-related GTP-binding protein [K16185]
  RagC-D (122513146): ras-related GTP-binding protein [K16186]
